One subsystem of Path2Models BMID000000141104, a genome-scale metabolic model of Sorghum bicolor: 2 reactions and 3 genes.
The model assigns no subsystems; reactions are grouped by the KEGG pathway of their KEGG reaction, so a group may be only a fragment of its pathway. Arrows are two-way because the pipeline did not curate directions.

reaction | equation | compartment | EC | gene rule | PMID
4-Maleylacetoacetate cis-trans-isomerase | 4-maleylacetoacetate <=> 4-fumarylacetoacetate(2-) | intracellular | 5.2.1.2 | SORBI_04g023210 or SORBI_05g007005 | -
Homogentisate:oxygen 1,2-oxidoreductase (decyclizing) | H(+) + 4-maleylacetoacetate <=> homogentisate + dioxygen | intracellular | 1.13.11.5 | SORBI_10g000360 | -

Genes: SORBI_04g023210, SORBI_05g007005, SORBI_10g000360

Subsystem: Styrene degradation